7,8-dihydroneopterin triphosphate biosynthesis in Nibricoccus aquaticus

Class: Cofactor biosynthesis. Proteins placed by automatic annotation (unreviewed entries).

Sub-pathway: 7,8-dihydroneopterin triphosphate from GTP
Step 1 of 1: GTP cyclohydrolase I (EC 3.5.4.16). Genes: folE2 (CMV30_10510, A0A290QJ38)
  GTP + H2O = 7,8-dihydroneopterin 3'-triphosphate + formate + H(+) [RHEA:17473]
